EMBL GEMs Riemerella anatipestifer ATCC 11845 DSM 15868, a genome-scale metabolic model of Riemerella anatipestifer ATCC 11845 DSM 15868: subsystems with one or two reactions
The model file names no subsystems; reactions are grouped by the subsystem or pathway that their identifiers have in BiGG, VMH, KEGG or MetaCyc, so a group may be only a fragment of its pathway.

Ubiquinone and other terpenoid-quinone biosynthesis
1. 2 succinyl 6 hydroxy 2 4 cyclohexadiene 1 carboxylate synthase, EC 2.2.1.9, 2.5.1.64, 4.1.1.71
   2-Oxoglutarate + H+ + Isochorismate → 2-Succinyl-6-hydroxy-2,4-cyclohexadiene-1-carboxylate + CO2 + Pyruvate  (cytosol)
   Genes: menD [WP_004917558_1]

Pyruvate metabolism
1. Acetyl-CoA synthetase, EC 6.2.1.1
   Acetate + ATP + CoA → Acetyl-CoA + AMP + Diphosphate  (cytosol)
   Genes: WP_004918868.1
2. D-lactate dehydrogenase, EC 1.1.1.28
   D-Lactate + NAD+ ⇌ H+ + NADH + Pyruvate  (cytosol)

Nucleotides and nucleic acids
1. Deoxycytidine kinase, EC 2.7.1.145, 2.7.1.213, 2.7.1.74
   ATP + Deoxycytidine → ADP + DCMP + H+  (cytosol)
   Genes: RIEAN_RS00655 [WP_004919090_1]

Nucleotides
1. Adenylate kinase (d form)
   DAMP + DATP ⇌ 2 DADP  (cytosol)
   Genes: RIEAN_RS00370 [WP_004919201_1]

IMP Biosynthesis
1. Phosphoribosylaminoimidazole carboxylase, EC 4.1.1.21
   5-amino-1-(5-phospho-D-ribosyl)imidazole + CO2 ⇌ 5-amino-1-(5-phospho-D-ribosyl)imidazole-4-carboxylate + H+  (cytosol)
   Genes: RIEAN_RS03240 [WP_004918740_1] and purE [WP_004918743_1]

TCA cycle
1. Pyruvate dehydrogenase (dihydrolipoamide dehydrogenase) reversible, EC 1.8.1.4
   NAD+ + Dihydrolipoamide → H+ + NADH + Lipoamide  (cytosol)
   Genes: lpdA [WP_004918449_1] or lpdA [WP_004920121_1]
2. Oxoglutarate dehydrogenase (lipoamide), EC 1.2.4.2
   2-Oxoglutarate + H+ + Lipoamide ⇌ CO2 + S Succinyldihydrolipoamide  (cytosol)
   Genes: RIEAN_RS02025 [WP_004919922_1]

Tryptophan metabolism
1. Aldehyde dehydrogenase (indole-3-acetaldehyde, NAD), EC 1.2.1.3
   H2O + NAD+ + Indole 3 acetaldehyde → 2 H+ + NADH + Indole 3 acetate  (cytosol)
   Genes: RIEAN_RS05225 [WP_013446967_1]

Histidine metabolism
1. Allantoate amidinohydrolase  reversible, EC 3.5.3.4
   Allantoate + H2O ⇌ (-)-Ureidoglycolate + Urea  (cytosol)
2. Phosphoribosylpyrophosphate synthetase, EC 2.7.6.1
   ATP + Alpha-D-Ribose 5-phosphate ⇌ AMP + H+ + 5-Phospho-alpha-D-ribose 1-diphosphate  (cytosol)
   Genes: WP_004916214.1

Purine metabolism
1. Allantoin transport in via proton symport
   Allantoin [extracellular space] + H+ [extracellular space] ⇌ Allantoin [cytosol] + H+ [cytosol]
2. Deoxyadenosine kinase, EC 2.7.1.76
   ATP + Deoxyadenosine → ADP + DAMP + H+  (cytosol)
   Genes: RIEAN_RS00655 [WP_004919090_1]

Phenylalanine, tyrosine and tryptophan biosynthesis
1. Anthranilate synthase 2, EC 4.1.3.27
   Chorismate + Ammonium → Anthranilate + H+ + H2O + Pyruvate  (cytosol)
   Genes: RIEAN_RS01175 [WP_004918985_1] and RIEAN_RS01170 [WP_004918986_1]

Lysine biosynthesis
1. Dihydrodipicolinate reductase (NADH) reversible, EC 1.3.1.26
   2,3-Dihydrodipicolinate + H+ + NADH ⇌ NAD+ + 2,3,4,5-Tetrahydrodipicolinate  (cytosol)
   Genes: dapB [WP_004919114_1]

Folate biosynthesis
1. Dihydroneopterin aldolase
   Dihydroneopterin → Glycolaldehyde + 2 Amino 4 hydroxy 6 hydroxymethyl 7 8 dihydropteridine  (cytosol)
   Genes: folB [WP_004916829_1] or folK [WP_004916980_1]
2. PABB, EC 2.6.1.85
   Chorismate + Ammonium → 4-amino-4-deoxychorismate + H2O  (cytosol)

Riboflavin metabolism
1. GTP cyclohydrolase II
   GTP + 3 H2O → Formate + 2 H+ + Diphosphate + 2 5 Diamino 6 hydroxy 4 5 phosphoribosylamino pyrimidine  (cytosol)
   Genes: ribA [WP_004916627_1] or ribB [WP_004919723_1]
2. Diaminohydroxyphosphoribosylaminopyrimidine deaminase
   H+ + H2O + 2 5 Diamino 6 hydroxy 4 5 phosphoribosylamino pyrimidine → 5-Amino-6-(5'-phosphoribosylamino)uracil + Ammonium  (cytosol)
   Genes: ribD [WP_004919537_1]

Polyprenyl Metabolism
1. Decaprenyl synthase, EC 2.5.1.91
   Farnesyl diphosphate + 7 Isopentenyl diphosphate → 7 Diphosphate + All trans Decaprenyl diphosphate  (cytosol)
   Genes: uppS [WP_004917596_1]
2. Undecaprenyl-diphosphate synthase
   Isopentenyl diphosphate + All trans Decaprenyl diphosphate → Diphosphate + Undecaprenyl diphosphate  (cytosol)
   Genes: uppS [WP_004917596_1]

Central Metabolism
1. 3-oxoacid CoA-transferase (Succinyl-CoA: acetoacetate), EC 2.8.3.5
   Acetoacetate + Succinyl-CoA → Acetoacetyl-CoA + Succinate  (cytosol)
   Genes: RIEAN_RS01610 [WP_004918832_1] or RIEAN_RS01605 [WP_004918839_1] or (RIEAN_RS01610 [WP_004918832_1] and RIEAN_RS01605 [WP_004918839_1])
2. Fumarate reductase / succinate dehydrogenase (irreversible) (periplasmic, membrane potential dissipating)
   Menaquinone 8 [cytosol] + Succinate [cytosol] + 2 H+ [periplasm] → Fumarate [cytosol] + 2 H+ [cytosol] + Menaquinol 8 [cytosol]
   Genes: RIEAN_RS03925 [WP_004918231_1] and RIEAN_RS03930 [WP_013446917_1] and RIEAN_RS03935 [WP_013446918_1]

Glycine, serine and threonine metabolism
1. Glycine-cleavage complex, EC 1.4.4.2
   Glycine + H+ + Lipoylprotein → CO2 + S Aminomethyldihydrolipoylprotein  (cytosol)

One carbon pool by folate
1. Glycine cleavage complex, EC 2.1.2.10
   5,6,7,8-Tetrahydrofolate + S Aminomethyldihydrolipoylprotein → 5,10-Methylenetetrahydrofolate + Ammonium + Dihydrolipolprotein  (cytosol)
   Genes: gcvT [WP_013446709_1] or (gcvH [WP_004916832_1] and gcvT [WP_013446709_1])

Membrane Metabolism
1. GGLUCT2
   5 L Glutamyl L alanine → L-Alanine + 5-Oxoproline  (cytosol)

Galactose metabolism
1. Beta-glucuronidase (tryptophanyl)
   H2O + Tryptophanyl-beta-D-glucuronide → D-Glucuronate + H+ + L-Tryptophan  (cytosol)
2. Glucuronosyltransferase (tryptophanyl)
   L-Tryptophan + UDP-D-glucuronate ⇌ UDP + Tryptophanyl-beta-D-glucuronide  (cytosol)

Glyoxylate and dicarboxylate metabolism
1. Glyoxylate oxidase
   Glyoxylate + H2O + NAD+ → 2 H+ + NADH + Oxalate  (cytosol)
2. Serine-glyoxilate aminotransferase, EC 2.6.1.45
   Glyoxylate + L-Serine ⇌ Glycine + Hydroxypyruvate  (cytosol)

Glycerolipid metabolism
1. D-Glyceraldehyde dehydrogenase, EC 1.2.1.3
   D-Glyceraldehyde + H2O + NAD+ → (R)-Glycerate + 2 H+ + NADH  (cytosol)
   Genes: RIEAN_RS05225 [WP_013446967_1]

Glutathione metabolism
1. Glutathione peridoxase, EC 1.11.1.9
   2 Reduced glutathione + Hydrogen peroxide → Oxidized glutathione + 2 H2O  (cytosol)
   Genes: RIEAN_RS03400 [WP_004918428_1]
2. 5-Oxoproline amidohydrolase (ATP-hydrolysing) (ir), EC 3.5.2.9
   ATP + 2 H2O + 5-Oxoproline → ADP + L-Glutamate + H+ + Phosphate  (cytosol)

Other Amino Acid Metabolism
1. G glutamyltransferase, EC 2.3.2.2
   L-Alanine + Reduced glutathione → Cys-Gly + 5 L Glutamyl L alanine  (cytosol)
   Genes: ggt [WP_013446743_1]

Butanoate metabolism
1. HCO3 equilibration reaction, EC 4.2.1.1
   CO2 + H2O ⇌ H+ + Bicarbonate  (cytosol)
   Genes: RIEAN_RS04315 [WP_004917412_1] or RIEAN_RS04305 [WP_013446930_1] (can also be spontaneous)

Terpenoid backbone biosynthesis
1. Hydroxymethylglutaryl-CoA lyase, EC 4.1.3.4
   Hydroxymethylglutaryl CoA → Acetoacetate + Acetyl-CoA  (cytosol)
   Genes: RIEAN_RS06975 [WP_013447068_1]

Fructose and mannose metabolism
1. Mannose 1 phosphate guanylyltransferase, EC 2.7.7.13
   GTP + H+ + D-Mannose 1-phosphate → GDP-D-mannose + Diphosphate  (cytosol)
   Genes: RIEAN_RS06775 [WP_004916337_1]

Wood Ljungadhl Pathway
1. 5,10-methylenetetrahydrofolate reductase (Ferredoxin) Electron bifurcating
   H+ + 5,10-Methylenetetrahydrofolate + 2 NADH + Ferredoxin (oxidized form 4:2) ⇌ 5-Methyltetrahydrofolate + 2 NAD+ + Ferredoxin (reduced form 4:2)  (cytosol)

Nicotinate and nicotinamide metabolism
1. NAPRTase, EC 2.4.2.11
   H+ + Nicotinate + 5-Phospho-alpha-D-ribose 1-diphosphate → Nicotinate D-ribonucleotide + Diphosphate  (cytosol)
   Genes: pncB [WP_004916430_1]

Other
1. Ammomnium proton dissociation
   H+ + Ammonia ⇌ Ammonium  (cytosol)
   Genes: none (spontaneous)

Biomass and maintenance functions
1. Nucleoside-triphosphatase (ATP), EC 3.6.4.9
   ATP + H2O → ADP + H+ + Phosphate  (cytosol)
   Genes: ftsH [WP_004916174_1] or rsgA [WP_004918947_1] or dnaK [WP_004920090_1]
2. ATP maintenance requirement, EC 3.6.1.15, 3.6.1.3, 3.6.1.5
   ATP + H2O → ADP + H+ + Phosphate  (cytosol)
   Genes: none (spontaneous)

Nitrite metabolism
1. NTRARz
   Nitrate + Reduced thioredoxin → H2O + Nitrite + Oxidized thioredoxin  (cytosol)
   Genes: RIEAN_RS00520 [WP_004919141_1]

Gluconeogenesis
1. Pyruvate dehydrogenase (lipoamide), EC 1.2.4.1
   H+ + Pyruvate + Lipoamide → CO2 + S-Acetyldihydrolipoamide  (cytosol)
   Genes: lpdA [WP_004918449_1]
2. Pyruvate dehydrogenase (dihydrolipoamide) reversible, EC 2.3.1.12
   CoA + S-Acetyldihydrolipoamide ⇌ Acetyl-CoA + Dihydrolipoamide  (cytosol)

Respiration
1. Polyphosphate kinase
   ATP + Diphosphate → ADP + Inorganic triphosphate  (cytosol)
   Genes: ppk2 [WP_004920123_1] or ppk1 [WP_013446843_1]
2. Polyphosphate kinase
   ATP + Phosphate → ADP + Diphosphate  (cytosol)
   Genes: ppk2 [WP_004920123_1] or ppk1 [WP_013446843_1]

Vitamin B6 metabolism
1. Pyridoxine oxidase, EC 1.4.3.5
   O2 + Pyridoxine → Hydrogen peroxide + Pyridoxal  (cytosol)
   Genes: pdxH [WP_004920279_1]

Pyridoxine Metabolism
1. Pyridoxal oxidase, EC 1.4.3.5
   2 Hydrogen peroxide + Pyridoxamine → 2 H2O + Ammonium + 0.5 O2 + Pyridoxal  (cytosol)
   Genes: pdxH [WP_004920279_1]

Pentose and glucuronate interconversions
1. RBK Dr, EC 2.7.1.16, 2.7.1.47
   ATP + D-Ribulose → ADP + H+ + D-Ribulose 5-phosphate  (cytosol)

Glycogen and sucrose metabolism
1. Sucrose phosphate synthase, EC 2.4.1.14
   D-Fructose 6-phosphate + UDPglucose → H+ + Sucrose 6-phosphate + UDP  (cytosol)
   Genes: RIEAN_RS00695 [WP_013446700_1]

Lipopolysaccharide biosynthesis
1. DTDP-4-dehydrorhamnose reductase, EC 1.1.1.133
   DTDP-L-rhamnose + NADP+ ⇌ DTDP-4-dehydro-6-deoxy-L-mannose + H+ + NADPH  (cytosol)
   Genes: rfbD [WP_004917607_1]

Cofactor and Prosthetic Group Metabolism
1. Hydrogen peroxide reductase (thioredoxin), EC 1.11.1.16
   Hydrogen peroxide + Reduced thioredoxin → 2 H2O + Oxidized thioredoxin  (cytosol)
   Genes: bcp [WP_004918112_1] and trxA [WP_013446810_1]

Oxidative Phosphorylation
1. Thioredoxin reductase (NADPH), EC 1.8.1.9
   H+ + NADPH + Oxidized thioredoxin → NADP+ + Reduced thioredoxin  (cytosol)
   Genes: RIEAN_RS06635 [WP_004916287_1] or RIEAN_RS04000 [WP_013446920_1] or WP_014411186.1 or (RIEAN_RS08190 [WP_004919638_1] and WP_014411186.1) or (trxA [WP_013446810_1] and WP_014411186.1)

UREA CYCLE
1. Urease, EC 3.5.1.5
   2 H+ + H2O + Urea → CO2 + 2 Ammonium  (cytosol)
   Genes: ureB [WP_004917286_1] and ureC [WP_004917289_1] and RIEAN_RS04630 [WP_004917290_1] and RIEAN_RS04625 [WP_004917292_1] and ureG [WP_004917295_1] and RIEAN_RS04615 [WP_004917296_1]

Aromatic Compounds Degradation, Toluene Pathway
1. Toluene monooxygenase  pWW0, EC 1.14.13, 1.14.13.
   H+ + NADH + O2 + Toluene → H2O + NAD+ + Benzyl alcohol  (cytosol)